Nicotinate and nicotinamide metabolism - Methanomethylophilus alvi
KEGG pathway max00760
Organism: Methanomethylophilus alvi (Prokaryotes > Archaea > Thermoplasmatota > Methanomethylophilus)
Derived from the reference map by orthology, which does not show that the pathway is active here.
Class: Metabolism > Metabolism of cofactors and vitamins

NAD biosynthesis, aspartate => quinolinate => NAD (module M00115, partly present)
Step 1: L-Aspartate => Iminoaspartate. L-Aspartate + NAD+ <=> Iminoaspartate + NADH + H+ (R07410, EC 1.4.1.21). Catalysed by aspartate dehydrogenase: MMALV_15260. Alternatively: L-Aspartate + NADP+ <=> Iminoaspartate + NADPH + H+ (R07407, EC 1.4.1.21). Catalysed by aspartate dehydrogenase: MMALV_15260.
Step 2: Iminoaspartate => Quinolinate. Quinolinate + 2 H2O + Orthophosphate <=> Iminoaspartate + Glycerone phosphate (R04292, EC 2.5.1.72). Catalysed by quinolinate synthase: MMALV_09980.
Step 3: Quinolinate => Nicotinate D-ribonucleotide. Nicotinate D-ribonucleotide + Diphosphate + CO2 <=> Quinolinate + 5-Phospho-alpha-D-ribose 1-diphosphate (R03348, EC 2.4.2.19). Catalysed by nicotinate-nucleotide pyrophosphorylase (carboxylating): MMALV_01750.
Step 4: Nicotinate D-ribonucleotide <=> Deamino-NAD+. ATP + Nicotinate D-ribonucleotide <=> Diphosphate + Deamino-NAD+ (R03005, EC 2.7.7.1). Catalysed by nicotinamide-nucleotide adenylyltransferase: MMALV_05730.
Step 5: Deamino-NAD+ => NAD+. ATP + Deamino-NAD+ + Ammonia <=> AMP + Diphosphate + NAD+ (R00189, EC 6.3.1.5). Catalysed by NAD+ synthase: MMALV_12810.

Further reactions
- Nicotinate D-ribonucleotide <=> Nicotinate. Nicotinate D-ribonucleotide + Diphosphate + ADP + Orthophosphate <=> Nicotinate + 5-Phospho-alpha-D-ribose 1-diphosphate + ATP + H2O + H+ (R01724, EC 6.3.4.21). Catalysed by nicotinate phosphoribosyltransferase: MMALV_13500.
- Nicotinamide => Nicotinate. Nicotinamide + H2O <=> Nicotinate + Ammonia (R01268, EC 3.5.1.19). Catalysed by nicotinamidase/pyrazinamidase: MMALV_06420.
- Nicotinamide D-ribonucleotide <=> NAD+. ATP + Nicotinamide D-ribonucleotide <=> Diphosphate + NAD+ (R00137, EC 2.7.7.1). Catalysed by nicotinamide-nucleotide adenylyltransferase: MMALV_05730.
- NAD+ => NADP+. ATP + NAD+ <=> ADP + NADP+ (R00104, EC 2.7.1.23). Catalysed by NAD+ kinase: MMALV_15550.
- Nicotinamide D-ribonucleotide => Nicotinate D-ribonucleotide. Nicotinamide D-ribonucleotide + H2O <=> Nicotinate D-ribonucleotide + Ammonia (R02322, EC 3.5.1.42). Catalysed by nicotinamide-nucleotide amidase: MMALV_05740.
